Organism: Carica papaya
Source: MapMan bin assignment (PLAZA 5.0)

Genes assigned to this bin (1):
- Cpa.g.sc16.172

MapMan bin: Chromatin organisation > post-translational histone modification > histone arginine methylation > histone methylase (PRMT4)
Identifier: 12.3.4.2
Parent bin: Chromatin organisation > post-translational histone modification > histone arginine methylation
